Nucleotide Salvage Pathway in Niabella aurantiaca DSM 17617
Subsystem of EMBL GEMs Niabella aurantiaca DSM 17617, a genome-scale metabolic model of Niabella aurantiaca DSM 17617. It holds 80 reactions and 44 genes.
The model file names no subsystems; reactions are grouped by the subsystem or pathway that their identifiers have in BiGG, VMH, KEGG or MetaCyc, so a group may be only a fragment of its pathway.

reaction | equation | compartment | EC | gene rule | PMID
Adenylate kinase | AMP + ATP <-> 2 ADP | cytosol | 2.7.4.3 | WP_018630561.1 | -
Adentylate kinase (GTP) | AMP + GTP <-> ADP + GDP | cytosol | 2.7.4.4 | WP_018627193.1 or WP_018630561.1 | -
AMP nucleosidase | AMP + H2O -> Adenine + Alpha-D-Ribose 5-phosphate | cytosol | 3.2.2.4 | WP_018628168.1 | -
Adenine deaminase | Adenine + H+ + H2O -> Hypoxanthine + Ammonium | cytosol | 3.5.4.2 | WP_018629706.1 or WP_026309566.1 | -
Hypoxanthine phosphoribosyltransferase (Hypoxanthine) | Hypoxanthine + 5-Phospho-alpha-D-ribose 1-diphosphate -> IMP + Diphosphate | cytosol | 2.4.2.8 | WP_018628022.1 | -
Purine-nucleoside phosphorylase (Inosine) | Inosine + Phosphate <-> Hypoxanthine + Alpha-D-Ribose 1-phosphate | cytosol | 2.4.2.15 | WP_026309762.1 | -
Purine-nucleoside phosphorylase (Deoxyinosine) | Deoxyinosine + Phosphate <-> 2-Deoxy-D-ribose 1-phosphate + Hypoxanthine | cytosol | 2.4.2.4 | WP_026309762.1 | -
Purine-nucleoside phosphorylase (Deoxyadenosine) | Deoxyadenosine + Phosphate <-> 2-Deoxy-D-ribose 1-phosphate + Adenine | cytosol | 2.4.2.1 | WP_026309762.1 | -
Purine-nucleoside phosphorylase (Deoxyguanosine) | Deoxyguanosine + Phosphate <-> 2-Deoxy-D-ribose 1-phosphate + Guanine | cytosol | 2.4.2.4 | WP_026309762.1 | -
Thymidine phosphorylase | Phosphate + Thymidine <-> 2-Deoxy-D-ribose 1-phosphate + Thymine | cytosol | 2.4.2.4 | - | -
Guanine deaminase | Guanine + H+ + H2O -> Ammonium + Xanthine | cytosol | 3.5.4.3 | WP_018630556.1 or WP_018630603.1 | -
Purine-nucleoside phosphorylase (Xanthosine) | Phosphate + Xanthosine <-> Alpha-D-Ribose 1-phosphate + Xanthine | cytosol | 2.4.2.1 | WP_026309762.1 | -
Purine-nucleoside phosphorylase (Adenosine) | Adenosine + Phosphate <-> Adenine + Alpha-D-Ribose 1-phosphate | cytosol | 2.4.2.1 | WP_026309762.1 | -
Purine-nucleoside phosphorylase (Guanosine) | Guanosine + Phosphate <-> Guanine + Alpha-D-Ribose 1-phosphate | cytosol | 2.4.2.15 | WP_026309762.1 | -
Guanine phosphoribosyltransferase | Guanine + 5-Phospho-alpha-D-ribose 1-diphosphate -> GMP + Diphosphate | cytosol | 2.4.2.8 | WP_018628022.1 | -
Guanylate kinase (GMP:ATP) | ATP + GMP <-> ADP + GDP | cytosol | 2.7.4.8 | WP_018627193.1 | -
Xanthine phosphoribosyltransferase | 5-Phospho-alpha-D-ribose 1-diphosphate + Xanthine -> Diphosphate + Xanthosine 5'-phosphate | cytosol | 2.4.2.8 | WP_018628022.1 | -
Ap4A synthetase | 2 ATP + H+ -> P1,P4-Bis(5'-adenosyl) tetraphosphate + Diphosphate | cytosol | 2.7.7 | WP_018628430.1 | -
Ap4A hydrolase | P1,P4-Bis(5'-adenosyl) tetraphosphate + H2O -> 2 ADP + 2 H+ | cytosol | 3.6.1.41 | - | -
ATP amine hydrolysis (spontaneous) | ATP + H+ + H2O -> ITP + Ammonium | cytosol | 3.5.4.18 | none (spontaneous) | -
Adentylate kinase (ITP) | AMP + ITP <-> ADP + IDP | cytosol | - | WP_018630561.1 | -
Nucleoside-triphosphatase (ITP) | H2O + ITP -> H+ + IDP + Phosphate | cytosol | 3.6.1.5 | WP_018630724.1 | -
Nucleoside triphosphate pyrophosphorylase (itp) | H2O + ITP -> H+ + IMP + Diphosphate | cytosol | 3.6.1.8 | WP_018630192.1 | -
Cytosine deaminase | Cytosine + H+ + H2O -> Ammonium + Uracil | cytosol | 3.5.4.1 | WP_018629660.1 or WP_018629718.1 | -
Uracil phosphoribosyltransferase | 5-Phospho-alpha-D-ribose 1-diphosphate + Uracil -> Diphosphate + UMP | cytosol | 2.4.2.9 | WP_018627825.1 or WP_018630920.1 | -
5'-nucleotidase (UMP) | H2O + UMP -> Phosphate + Uridine | cytosol | 3.1.3.5 | WP_018627592.1 | -
UMP kinase | ATP + UMP <-> ADP + UDP | cytosol | 2.7.4.4 | WP_026309444.1 or WP_040680463.1 | -
Cytidylate kinase (CMP) | ATP + CMP <-> ADP + CDP | cytosol | 2.7.4.25 | WP_026309444.1 | -
Nucleoside-diphosphate kinase (ATP:CDP) | ATP + CDP <-> ADP + CTP | cytosol | 2.7.4.6 | WP_026309866.1 | -
Nucleoside-triphosphatase (CTP) | CTP + H2O -> CDP + H+ + Phosphate | cytosol | 3.6.1.5 | WP_018630724.1 | -
Ribonucleoside-diphosphate reductase (CDP) | CDP + Reduced thioredoxin -> DCDP + H2O + Oxidized thioredoxin | cytosol | 1.17.4.1 | WP_018626163.1 or WP_018627327.1 or WP_018627867.1 | -
Cytidylate kinase (dCMP) | ATP + DCMP <-> ADP + DCDP | cytosol | 2.7.4.25 | WP_026309444.1 | -
Nucleoside-diphosphate kinase (ATP:dCDP) | ATP + DCDP <-> ADP + DCTP | cytosol | 2.7.4.6 | WP_026309866.1 | -
DCTP deaminase | DCTP + H+ + H2O -> DUTP + Ammonium | cytosol | 3.5.4.13 | WP_018629458.1 | -
DUTP diphosphatase | DUTP + H2O -> DUMP + H+ + Diphosphate | cytosol | 3.6.1.23 | WP_018628173.1 or WP_018630192.1 | -
5'-nucleotidase (dUMP) | DUMP + H2O -> Deoxyuridine + Phosphate | cytosol | 3.1.3.89 | WP_018627592.1 | -
Deoxyuridine kinase (ATP:Deoxyuridine) | ATP + Deoxyuridine -> ADP + DUMP + H+ | cytosol | 2.7.1.21 | WP_018626449.1 | -
Thymidylate synthase | DUMP + 5,10-Methylenetetrahydrofolate -> 7,8-Dihydrofolate + DTMP | cytosol | 2.1.1.45 | WP_018626710.1 | -
DTMP kinase | ATP + DTMP <-> ADP + DTDP | cytosol | 2.7.4.9 | - | -
Nucleoside-diphosphate kinase (ATP:dTDP) | ATP + DTDP <-> ADP + DTTP | cytosol | 2.7.4.6 | WP_026309866.1 | -
Nucleoside triphosphate pyrophosphorylase (dttp) | DTTP + H2O -> DTMP + H+ + Diphosphate | cytosol | 3.6.1.19 | WP_018630192.1 | -
5'-nucleotidase (dTMP) | DTMP + H2O -> Phosphate + Thymidine | cytosol | 3.1.3.89 | WP_018627592.1 | -
Thymidine kinase (ATP:thymidine) | ATP + Thymidine -> ADP + DTMP + H+ | cytosol | 2.7.1.21 | WP_018626449.1 | -
Uridylate kinase (dUMP) | ATP + DUMP <-> ADP + DUDP | cytosol | 2.7.4.9 | WP_026309444.1 | -
Nucleoside-diphosphate kinase (ATP:dUDP) | ATP + DUDP <-> ADP + DUTP | cytosol | 2.7.4.6 | WP_026309866.1 | -
Nucleoside triphosphate pyrophosphorylase (dctp) | DCTP + H2O -> DCMP + H+ + Diphosphate | cytosol | 3.6.1.65 | WP_018630009.1 or WP_018630192.1 | -
Nucleoside triphosphate pyrophosphorylase (ctp) | CTP + H2O -> CMP + H+ + Diphosphate | cytosol | 3.6.1.8 | WP_018630009.1 or WP_018630192.1 | -
Ribonucleoside triphosphate reductase  CTP | CTP + Reduced thioredoxin -> DCTP + H2O + Oxidized thioredoxin | cytosol | 1.17.4.2 | WP_018629477.1 or WP_018629540.1 | -
Diguanylate cyclase | 2 GTP -> 2 Diphosphate + Cyclic diguanosine monophosphate | cytosol | - | WP_018625880.1 or WP_018629302.1 or WP_018629317.1 or WP_018631132.1 or WP_083927744.1 | -
GTP amine hydrolysis (spontaneous) | GTP + H+ + H2O -> Ammonium + XTP | cytosol | - | none (spontaneous) | -
Nucleoside triphosphate pyrophosphorylase (xtp) | H2O + XTP -> H+ + Diphosphate + Xanthosine 5'-phosphate | cytosol | 3.6.1.66 | WP_018630930.1 | -
Linear diguanylate phosphodiesterase | H2O + 5-Phosphoguanylyl(3->5)guanosine -> 2 GMP + H+ | cytosol | - | - | -
Nucleoside-diphosphate kinase (ATP:GDP) | ATP + GDP <-> ADP + GTP | cytosol | 2.7.4.6 | WP_026309866.1 | -
Nucleoside-diphosphate kinase (ATP:UDP) | ATP + UDP <-> ADP + UTP | cytosol | 2.7.4.6 | WP_026309866.1 | -
Nucleoside triphosphate pyrophosphorylase (utp) | H2O + UTP -> H+ + Diphosphate + UMP | cytosol | 3.6.1.8 | WP_018630192.1 | -
Ribonucleoside triphosphate reductase  UTP | Reduced thioredoxin + UTP -> DUTP + H2O + Oxidized thioredoxin | cytosol | 1.17.4.2 | WP_018629477.1 or WP_018629540.1 | -
Ribonucleoside-triphosphate reductase (UTP) (flavodoxin) | UTP + Flavodoxin (reduced) - obsolete -> DUTP + H2O + Flavodoxin (oxidized) - obsolete | cytosol | - | - | -
Nicotinate-nucleotide adenylyltransferase | ATP + H+ + Nicotinate D-ribonucleotide <-> Deamino-NAD+ + Diphosphate | cytosol | 2.7.7.18 | WP_018627774.1 | -
5'-nucleotidase (CMP) | CMP + H2O -> Cytidine + Phosphate | cytosol | 3.1.3.91 | WP_018629834.1 | -
Cytidine deaminase | Cytidine + H+ + H2O -> Ammonium + Uridine | cytosol | 3.5.4.5 | WP_018629527.1 | -
5'-nucleotidase (AMP) | AMP + H2O -> Adenosine + Phosphate | cytosol | 3.1.3.5 | WP_018629834.1 | -
Adenosine kinase | Adenosine + ATP -> ADP + AMP + H+ | cytosol | 2.7.1.74 | WP_018628198.1 or WP_018630561.1 or WP_018630590.1 | -
Nucleoside-triphosphatase (GTP) | GTP + H2O -> GDP + H+ + Phosphate | cytosol | 3.6.5.6 | WP_018630724.1 | -
Nucleoside triphosphate pyrophosphorylase (gtp) | GTP + H2O -> GMP + H+ + Diphosphate | cytosol | 3.6.1.8 | WP_018628938.1 or WP_018630192.1 | -
Nucleoside triphosphate pyrophosphorylase (atp) | ATP + H2O -> AMP + H+ + Diphosphate | cytosol | 3.6.1.8 | WP_018630192.1 | -
Ribonucleoside-diphosphate reductase (ADP) | ADP + Reduced thioredoxin -> DADP + H2O + Oxidized thioredoxin | cytosol | 1.17.4.1 | WP_018626163.1 or WP_018627327.1 or WP_018627867.1 | -
Deoxyadenylate kinase | ATP + DAMP <-> ADP + DADP | cytosol | 2.7.4.3 | WP_018630561.1 or WP_018630720.1 | -
Nucleoside-diphosphate kinase (ATP:dADP) | ATP + DADP <-> ADP + DATP | cytosol | 2.7.4.6 | WP_026309866.1 | -
DATP amine hydrolysis (spontaneous) | DATP + H+ + H2O -> DITP + Ammonium | cytosol | - | none (spontaneous) | -
Nucleoside triphosphate pyrophosphorylase (ditp) | DITP + H2O -> DIMP + H+ + Diphosphate | cytosol | 3.6.1.66 | WP_018630192.1 or WP_018630930.1 | -
5'-nucleotidase (dIMP) | DIMP + H2O -> Deoxyinosine + Phosphate | cytosol | - | - | -
Nucleoside triphosphate pyrophosphorylase (datp) | DATP + H2O -> DAMP + H+ + Diphosphate | cytosol | 3.6.1.19 | WP_018630192.1 | -
Ribonucleoside-diphosphate reductase (GDP) | GDP + Reduced thioredoxin -> DGDP + H2O + Oxidized thioredoxin | cytosol | 1.17.4.1 | WP_018626163.1 or WP_018627327.1 or WP_018627867.1 | -
Deoxyguanylate kinase (dGMP:ATP) | ATP + DGMP <-> ADP + DGDP | cytosol | 2.7.4.8 | WP_018627193.1 | -
Nucleoside-diphosphate kinase (ATP:dGDP) | ATP + DGDP <-> ADP + DGTP | cytosol | 2.7.4.6 | WP_026309866.1 | -
Nucleoside triphosphate pyrophosphorylase (dgtp) | DGTP + H2O -> DGMP + H+ + Diphosphate | cytosol | 3.6.1.19 | WP_018628938.1 or WP_018630192.1 | -
Nucleoside triphosphate tripolyhydrolase | DGTP + H2O -> Deoxyguanosine + Inorganic triphosphate | cytosol | 3.1.5.1 | WP_018627703.1 | -
Ribonucleoside-diphosphate reductase (UDP) | Reduced thioredoxin + UDP -> DUDP + H2O + Oxidized thioredoxin | cytosol | 1.17.4.1 | WP_018626163.1 or WP_018627327.1 or WP_018627867.1 | -
Ribonucleoside triphosphate reductase  ATP | ATP + Reduced thioredoxin -> DATP + H2O + Oxidized thioredoxin | cytosol | 1.17.4.2 | WP_018629477.1 or WP_018629540.1 | -
Ribonucleoside triphosphate reductase  GTP | GTP + Reduced thioredoxin -> DGTP + H2O + Oxidized thioredoxin | cytosol | 1.17.4.2 | WP_018629477.1 or WP_018629540.1 | -

Genes: WP_018629706.1, WP_026309566.1, WP_018630561.1, WP_018627193.1, WP_018628198.1, WP_018630590.1, WP_018628168.1, WP_018628430.1, WP_018629660.1, WP_018629718.1, WP_018629527.1, WP_026309444.1, WP_018630720.1, WP_018629458.1, WP_018625880.1, WP_018629302.1, WP_018629317.1, WP_018631132.1, WP_083927744.1, WP_018626449.1, WP_018628173.1, WP_018630192.1, WP_018630556.1, WP_018630603.1, WP_018628022.1, WP_026309866.1, WP_018627774.1, WP_018627592.1, WP_018629834.1, WP_018630724.1, WP_018628938.1, WP_018630930.1, WP_018630009.1, WP_018627703.1, WP_026309762.1, WP_018626163.1, WP_018627327.1, WP_018627867.1, WP_018629477.1, WP_018629540.1, WP_018626710.1, WP_040680463.1, WP_018627825.1, WP_018630920.1